# Steroid degradation - Francisella philomiragia GA01-2794
KEGG pathway fpz00984
Organism: Francisella philomiragia GA01-2794 (Prokaryotes > Bacteria > other Gammaproteobacteria > Francisella)
Projected from a reference pathway through KEGG orthologs, so not all of it need apply to this organism.
Class: Metabolism > Xenobiotics biodegradation and metabolism

Reactions
- Testosterone => Androstenedione. Testosterone + NAD+ <=> Androstenedione + NADH + H+ (R01836, EC 1.1.1.51). Catalysed by 3(or 17)beta-hydroxysteroid dehydrogenase: LA55_1285.
- Testosterone => Androstenedione. Testosterone + NADP+ <=> Androstenedione + NADPH + H+ (R01838, EC 1.1.1.51). Catalysed by 3(or 17)beta-hydroxysteroid dehydrogenase: LA55_1285.
- Epiandrosterone => 5alpha-Androstane-3,17-dione. Epiandrosterone + NAD+ <=> 5alpha-Androstane-3,17-dione + NADH + H+ (R09956, EC 1.1.1.51). Catalysed by 3(or 17)beta-hydroxysteroid dehydrogenase: LA55_1285.
- Dehydroepiandrosterone => 5-Androstene-3,17-dione. Dehydroepiandrosterone + NAD+ <=> 5-Androstene-3,17-dione + NADH + H+ (R09957, EC 1.1.1.51). Catalysed by 3(or 17)beta-hydroxysteroid dehydrogenase: LA55_1285.
